A KEGG organism pathway
Organism: Kwoniella botswanensis (Eukaryotes > Fungi > Basidiomycetes > Tremellomycetes)
Derived from the reference map by orthology, which does not show that the pathway is active here.
Only part of this genome's gene assignments is listed here.

Reactions
  3-Dehydrosphinganine => Sphinganine. Sphinganine + NADP+ <=> 3-Dehydrosphinganine + NADPH + H+ (R02978, EC 1.1.1.102). Catalysed by 3-dehydrosphinganine reductase: L199_006860 (90017844).
  Sphingosine => Sphingosine 1-phosphate. Sphingosine + ATP <=> Sphingosine 1-phosphate + ADP (R01926, EC 2.7.1.91). Catalysed by sphingosine kinase: L199_003956 (90014940).
  Dihydroceramide => Sphinganine. Dihydroceramide + H2O <=> Fatty acid + Sphinganine (R06518, EC 3.5.1.23). Catalysed by dihydroceramidase: L199_004084 (90015068).
  Sphinganine => Sphinganine 1-phosphate. ATP + Sphinganine <=> ADP + Sphinganine 1-phosphate (R02976, EC 2.7.1.91). Catalysed by sphingosine kinase: L199_003956.
  Sphingomyelin => N-Acylsphingosine. Sphingomyelin + H2O <=> N-Acylsphingosine + Choline phosphate (R02541, EC 3.1.4.12). Catalysed by sphingomyelin phosphodiesterase: L199_006870 (90017854).

The pathway described above: Sphingolipid metabolism - Kwoniella botswanensis
KEGG pathway kbo00600
Class: Metabolism > Lipid metabolism
